Pathway: Two-component system - Methanogenium organophilum
KEGG pathway mou02020
Organism: Methanogenium organophilum (Prokaryotes > Archaea > Methanobacteriota > Methanogenium)
The steps and any description are KEGG's general ones. This genome's genes are matched to them by orthology.
Class: Environmental Information Processing > Signal transduction

Interactions and regulation (reference wiring, genes placed by orthology):
The complex of OU421_11535 [cheA] + OU421_05475 [cheW]/OU421_06385 [cheW] activates OU421_11545 [cheY] and cheB by phosphorylation.

Genes:
OU421_07000: phosphate ABC transporter substrate-binding protein [K02040]
OU421_12215: triphosphoribosyl-dephospho-CoA synthase [K05966; EC 2.4.2.52]
OU421_02590: P-II family nitrogen regulator [K04751]
OU421_03320: P-II family nitrogen regulator [K04751]
OU421_10325: P-II family nitrogen regulator [K04751]
glnA (OU421_10335): type I glutamate--ammonia ligase [K01915; EC 6.3.1.2]
OU421_08190: thiolase domain-containing protein [K00626; EC 2.3.1.9]
OU421_01145: protein-glutamate O-methyltransferase CheR [K00575; EC 2.1.1.80]
OU421_05465: chemotaxis protein CheR [K00575; EC 2.1.1.80]
OU421_05475: chemotaxis protein CheW [K03408]
OU421_06385: chemotaxis protein CheW [K03408]
OU421_11535: chemotaxis protein CheA [K03407; EC 2.7.13.3]
OU421_11545: response regulator [K03413]
cheB (OU421_11540): chemotaxis-specific protein-glutamate methyltransferase CheB [K03412; EC 3.1.1.61, 3.5.1.44]
OU421_08320: response regulator [K11443]
OU421_00430: nucleotide sugar dehydrogenase [K02472; EC 1.1.1.336]
wecB (OU421_12420): UDP-N-acetylglucosamine 2-epimerase (non-hydrolyzing) [K13019; EC 5.1.3.23]
